L-threonine biosynthesis in Nocardioides terrae

Class: Amino-acid biosynthesis. Proteins placed by automatic annotation (unreviewed entries).

Sub-pathway: L-threonine from L-aspartate
Step 1 of 5: aspartate kinase (EC 2.7.2.4). Genes: SAMN04487968_10487 (A0A1I1H2F5)
  L-aspartate + ATP = 4-phospho-L-aspartate + ADP [RHEA:23776]
Step 2 of 5: aspartate-semialdehyde dehydrogenase (EC 1.2.1.11). Genes: asd (SAMN04487968_10488, A0A1I1GV07)
  L-aspartate 4-semialdehyde + phosphate + NADP(+) = 4-phospho-L-aspartate + NADPH + H(+) [RHEA:24284]
Step 3 of 5: homoserine dehydrogenase (EC 1.1.1.3). Genes: SAMN04487968_101171 (A0A1I1DEA6)
  L-homoserine + NAD(+) = L-aspartate 4-semialdehyde + NADH + H(+) [RHEA:15757]
  L-homoserine + NADP(+) = L-aspartate 4-semialdehyde + NADPH + H(+) [RHEA:15761]
Step 4 of 5: homoserine kinase (EC 2.7.1.39). Genes: thrB (SAMN04487968_101169, A0A1I1DCV4)
  L-homoserine + ATP = O-phospho-L-homoserine + ADP + H(+) [RHEA:13985]
Step 5 of 5: threonine synthase (EC 4.2.3.1). Genes: SAMN04487968_101170 (A0A1I1DCL8)
  O-phospho-L-homoserine + H2O = L-threonine + phosphate [RHEA:10840]
